Organism: Sphagnum fallax
Source: SfallaxCyc enzyme list, placed on PMN pathways by enzyme name (computationally predicted pathway/genome database)

Reaction steps:
1. a CDP-diacylglycerol + sn-glycerol 3-phosphate => CMP + a phosphatidylglycerophosphate + H+ (EC 2.7.8.5)
   enzyme: phosphatidylglycerophosphate synthase, encoded by Sphfalx01G119600, Sphfalx15G018100, Sphfalx07G061900, Sphfalx04G088200
2. a phosphatidylglycerophosphate + H2O => a phosphatidylglycerol + phosphate (EC 3.1.3.27)
   enzyme: phosphatidylglycerophosphatase, encoded by Sphfalx08G137800, Sphfalx05G037000
3. a CDP-diacylglycerol + a phosphatidylglycerol => a cardiolipin + CMP + H+ (EC 2.7.8.41)
   enzyme: cardiolipin synthase, encoded by Sphfalx07G029400, Sphfalx06G017500

Genes (8): Sphfalx01G119600, Sphfalx15G018100, Sphfalx07G061900, Sphfalx04G088200, Sphfalx08G137800, Sphfalx05G037000, Sphfalx07G029400, Sphfalx06G017500

Pathway name: cardiolipin biosynthesis II

Identifier: PWY-5269
Pathway class: Cardiolipin Biosynthesis
Linked pathways: a CDP-diacylglycerol -> CDP-diacylglycerol biosynthesis I
Evidence in the reference record: computational

Summary (from the reference record of this pathway):
a cardiolipin is an anionic membrane phospholipid. Along with phosphatidylglycerol, the anionic lipids are important for the biogenesis and function of membranes. Cardiolipin is present in the plasma membrane of bacteria and in the mitochondrial membrane in eukaryotes. A main difference exists between bacterial and eukaryotic cardiolipin biosynthesis; In bacteria cardiolipin is formed by the condensation of two molecules of a phosphatidylglycerol, while in eukaryotes it is formed from one molecule of a CDP-diacylglycerol and one molecule of a phosphatidylglycerol. In all eukaryotes, cardiolipin biosynthesis occurs in the inner mitochondrial membrane [PMID 15811335]. In mung bean mitochondria, the phosphatidylglycerolphosphate phosphatase activity is much higher than the phosphatidylglycerolphosphate synthase activity, resulting in a quick turn over of phosphatidylglycerolphosphate to phosphatidylglycerol [PMID 12232283]. In fact, phosphatidylglycerolphosphate is not detected in mitochondrial membranes of mung beans. It is noteworthy that, in addition to being synthesized in mitochondria, phosphatidylglycerol may also be imported from the endoplasmic reticulum to serve as the cardiolipin precursor [PMID 12609031]. The reaction catalyzed by phosphatidylglycerolphosphate synthase is the rate-limiting step of cardiolipin biosynthesis.
